Organism: Anolis carolinensis. Proteins placed by automatic annotation (unreviewed entries).

Other members. Genes: phka2 (G1KLN6), phkb (H9GKP2), PHKA1 (H9GLG7)

Pathway: glycogen metabolism (glycan biosynthesis) in Anolis carolinensis.
